Terpenoid backbone biosynthesis in Mesotoga infera
Subsystem of Mesotoga_infera (FreilichLab/Supplementary_methanogenesis), a genome-scale metabolic model of Mesotoga infera. It holds 11 reactions and 8 genes.
The model file names no subsystems; reactions are grouped by the subsystem or pathway that their identifiers have in BiGG, VMH, KEGG or MetaCyc, so a group may be only a fragment of its pathway.

- Mevalonic acid + ATP ⇌ ADP + 5-phosphomevalonate in the cytosol_0. ATP:(R)-mevalonate 5-phosphotransferase (EC 2.7.1.36), encoded by fig_6666666_929605_peg_972 or fig_6666666_929605_peg_955.
- 2-C-methyl-D-erythritol4-phosphate + CTP ⇌ 4--cytidine5-diphospho-2-C-methyl-D-erythritol + PPi in the cytosol_0. CTP: 2-C-Methyl-D-erythritol 4-phosphate cytidylyltransferase (EC 2.7.7.60), encoded by fig_6666666_929605_peg_1918.
- 4--cytidine5-diphospho-2-C-methyl-D-erythritol + ATP ⇌ ADP + 2-phospho-4--cytidine5-diphospho-2-C-methyl-D-erythritol in the cytosol_0. ATP 4 Cytidine 5 diphospho 2 C methyl D erythritol 2 phosphotransferase (EC 2.7.1.148), encoded by fig_6666666_929605_peg_1723.
- 2-phospho-4--cytidine5-diphospho-2-C-methyl-D-erythritol ⇌ CMP + 2-C-methyl-D-erythritol2-4-cyclodiphosphate in the cytosol_0. 2 Phospho 4 cytidine 5 diphospho 2 C methyl D erythritol CMP lyase cyclizing (EC 4.6.1.12), encoded by fig_6666666_929605_peg_315.
- NADH + H+ + 1-Hydroxy-2-methyl-2-butenyl 4-diphosphate → Isopentenyldiphosphate + NAD + H2O in the cytosol_0. isopentenyl diphosphate NAD plus oxidoreductase (EC 1.17.1.2), no gene assigned.
- Farnesyldiphosphate + 3 Isopentenyldiphosphate → all-trans-Hexaprenyl diphosphate + 3 PPi in the cytosol_0. 2E 6E farnesyl diphosphate isopentenyl diphosphate farnesyltranstransferase adding 3 isopentenyl units (EC 2.5.1.83), no gene assigned.
- DMAPP + Isopentenyldiphosphate → Geranyldiphosphate + PPi in the cytosol_0. Dimethylallyl-diphosphate:isopentenyl-diphosphate (EC 2.5.1.1), encoded by fig_6666666_929605_peg_1849.
- Geranyldiphosphate + Isopentenyldiphosphate → Farnesyldiphosphate + PPi in the cytosol_0. Geranyl-diphosphate:isopentenyl-diphosphate geranyltrans-transferase (EC 2.5.1.10), encoded by fig_6666666_929605_peg_1849.
- Farnesyldiphosphate + 8 Isopentenyldiphosphate ⇌ 8 PPi + Bactoprenyl diphosphate in the cytosol_0. Undecaprenyl diphosphate synthase (EC 2.5.1.31), encoded by fig_6666666_929605_peg_2012.
- NADP + 2-C-methyl-D-erythritol4-phosphate ⇌ H+ + 1-deoxy-D-xylulose5-phosphate + NADPH in the cytosol_0. 1-Deoxy-D-xylulose-5-phosphate isomeroreductase (EC 1.1.1.267), encoded by fig_6666666_929605_peg_2697.
- NADH + H+ + 1-Hydroxy-2-methyl-2-butenyl 4-diphosphate → DMAPP + NAD + H2O in the cytosol_0. 1-hydroxy-2-methyl-2-(E)-butenyl 4-diphosphate reductase (dmpp) (EC 1.17.1.2), no gene assigned.

Genes: fig_6666666_929605_peg_972, fig_6666666_929605_peg_955, fig_6666666_929605_peg_1918, fig_6666666_929605_peg_1849, fig_6666666_929605_peg_315, fig_6666666_929605_peg_2012, fig_6666666_929605_peg_1723, fig_6666666_929605_peg_2697